Organism: Amycolatopsis xylanica. Proteins placed by automatic annotation (unreviewed entries).

Sub-pathway: 7,8-dihydroneopterin triphosphate from GTP
Step 1 of 1: GTP cyclohydrolase I (EC 3.5.4.16). Genes: folE (SAMN05421504_102365, A0A1H2Z4X0), folE (SAMN05421504_1031024, A0A1H3EY95), folE (SAMN05421504_108138, A0A1H3PC00)
  GTP + H2O = 7,8-dihydroneopterin 3'-triphosphate + formate + H(+) [RHEA:17473]

Pathway: 7,8-dihydroneopterin triphosphate biosynthesis (cofactor biosynthesis) in Amycolatopsis xylanica.
